Chlorocyclohexane and chlorobenzene degradation in unclassified Blautia (metagenomic species pangenome msp_1851)
Subsystem of Gut microbiome atlas model msp_1851, a genome-scale metabolic model of unclassified Blautia (metagenomic species pangenome msp_1851). It holds 5 reactions.
The model file names no subsystems; reactions are grouped by the subsystem or pathway that their identifiers have in BiGG, VMH, KEGG or MetaCyc, so a group may be only a fragment of its pathway.

1. Chloroacetic acid halidohydrolase (rxn03599), EC 3.8.1.2, 3.8.1.3
   H2O + Chloroacetic acid <-> H+ + Cl- + Glycolate  (cytosol)

2. 1,3,4,6-Tetrachloro-1,4-cyclohexadiene chlorohydrolase (rxn03670), EC 3.8.1.5
   H2O + 1,3,4,6-Tetrachloro-1,4-cyclohexadiene <-> H+ + Cl- + 2,4,5-Trichloro-2,5-cyclohexadiene-1-ol  (cytosol)

3. rxn03671, EC 3.8.1.5
   H2O + 2,4,5-Trichloro-2,5-cyclohexadiene-1-ol <-> H+ + Cl- + 2,5-Dichloro-2,5-cyclohexadiene-1,4-diol  (cytosol)

4. beta-hexachlorocyclohexane halidohydrolase (rxn07484), EC 3.8.1.5
   H2O + beta-BHC <-> H+ + Cl- + beta-2,3,4,5,6-Pentachlorocyclohexanol  (cytosol)

5. beta-2,3,4,5,6-Pentachlorocyclohexanol halidohydrolase (rxn07485), EC 3.8.1.5
   H2O + beta-2,3,4,5,6-Pentachlorocyclohexanol <-> H+ + Cl- + beta-2,3,5,6-Tetrachloro-1,4-cyclohexanediol  (cytosol)